Organism: Mycolicibacterium cosmeticum. Proteins placed by automatic annotation (unreviewed entries).

Sub-pathway: 3,4-dihydroxybenzoate from 3-dehydroquinate
Step 2 of 2: 3-dehydroshikimate dehydratase (EC 4.2.1.118). Genes: BN977_05045 (W9BLT6)
  3-dehydroshikimate = 3,4-dihydroxybenzoate + H2O [RHEA:24848]

Pathway: 3,4-dihydroxybenzoate biosynthesis (aromatic compound metabolism) in Mycolicibacterium cosmeticum.
